Leukotriene metabolism in Seriola lalandi dorsalis (part 1 of 2)
Subsystem of 1841481 (GEMsforTrophicLevels), a genome-scale metabolic model of Seriola lalandi dorsalis. It holds 169 reactions and 184 genes.

1. Gamma-Glutamyltransferase, EC 2.3.2.2
   H+ + leukotriene C4 -> 5-L-gamma-glutamyl + LTD4  (extracellular)
   Genes: LOC111649277 or ggt1b or ggt5b or ggt1a or ggt5a or ggt7
   Evidence: PMID 6122208

2. Membrane Dipeptidase, EC 3.4.13.19
   H2O + LTD4 -> glycine + leukotriene E4  (extracellular)
   Genes: dpep2 or dpep1
   Evidence: PMID 3563417, 6293969

3. HMR_1088, EC 2.3.1.-
   CoA + H+ + N-acetyl-LTE4 <-> acetyl-CoA + leukotriene E4  (cytosol)
   Genes: zdhhc5b or LOC111670731 or LOC111652467 or zdhhc16a or ENSSLDG00000003384 or ykt6 or LOC111650403 or zdhhc23b or naa50 or lpcat1 or mboat2a or zdhhc7 or zdhhc4 or nat10 or LOC111672761 or zdhhc21 or sh3glb1a or zdhhc20b or lpcat4 or naa10 or zdhhc17 or zdhhc14 or zdhhc15b or zdhhc1 or LOC111672808 or LOC111670472 or zdhhc13 or zdhhc16b or LOC111652286 or zdhhc3a or zdhhc8a or nat16 or pnpla3 or lipt1 or pla2g15 or LOC111649477 or lpcat2 or zdhhc11 or zdhhc8b or naa60 or zdhhc18a or nat9 or LOC111666127 or lclat1 or zdhhc23a or zdhhc6 or zdhhc22 or LOC111673069 or zdhhc18b or zdhhc5a or naa20 or mboat1 or mboat7 or mboat2b or zdhhc12b or nat14 or LOC111656583 or mboat4 or zdhhc2 or LOC111663255 or hhat or lpcat3 or LOC111665870 or naa40 or LOC111654166 or LOC111670805 or zdhhc12a or lpgat1 or zdhhc9
   Evidence: PMID 9870464, 9755286, 10833489, 9526099

4. HMR_1087
   H+ + leukotriene E4 -> 11-trans-LTE4  (cytosol)

5. HMR_1091, EC 2.3.1.-
   CoA + H+ + N-acetyl-LTE4 <-> acetyl-CoA + leukotriene E4  (nucleus)
   Genes: zdhhc5b or LOC111670731 or LOC111652467 or zdhhc16a or ENSSLDG00000003384 or ykt6 or LOC111650403 or zdhhc23b or naa50 or lpcat1 or mboat2a or zdhhc7 or zdhhc4 or nat10 or LOC111672761 or zdhhc21 or sh3glb1a or zdhhc20b or lpcat4 or naa10 or zdhhc17 or zdhhc14 or zdhhc15b or zdhhc1 or LOC111672808 or LOC111670472 or zdhhc13 or zdhhc16b or LOC111652286 or zdhhc3a or zdhhc8a or nat16 or pnpla3 or lipt1 or pla2g15 or LOC111649477 or lpcat2 or zdhhc11 or zdhhc8b or naa60 or zdhhc18a or nat9 or LOC111666127 or lclat1 or zdhhc23a or zdhhc6 or zdhhc22 or LOC111673069 or zdhhc18b or zdhhc5a or naa20 or mboat1 or mboat7 or mboat2b or zdhhc12b or nat14 or LOC111656583 or mboat4 or zdhhc2 or LOC111663255 or hhat or lpcat3 or LOC111665870 or naa40 or LOC111654166 or LOC111670805 or zdhhc12a or lpgat1 or zdhhc9
   Evidence: PMID 9870464, 9755286, 10833489, 9526099

6. HMR_1093, EC 1.13.11.31, 1.13.11.34
   5,6-epoxytetraene + H2O + NADP+ <-> H+ + leukotriene A4 + NADPH + O2  (cytosol)
   Genes: alox12 or alox5a
   Evidence: PMID 10224163, 9870464, 11323741

7. Leukotriene-C4 Synthase, EC 4.4.1.20
   GSH + leukotriene A4 -> leukotriene C4  (cytosol)
   Genes: ltc4s
   Evidence: PMID 8052639, 7937884

8. HMR_4796, EC 2.3.2.2
   H2O + leukotriene C4 -> glutamate + LTD4  (cytosol)
   Genes: LOC111649277 or ggt1b or ggt5b or ggt1a or ggt5a or ggt7
   Evidence: PMID 1968061

9. HMR_1092
   H2O + leukotriene A4 -> 12-epi-LTB4  (cytosol)

10. HMR_1096, EC 1.13.11.31, 1.13.11.34
   H+ + leukotriene A4 + NADPH + O2 -> 5,6-epoxytetraene + H2O + NADP+  (nucleus)
   Genes: alox12 or alox5a
   Evidence: PMID 10224163, 9870464, 11323741

11. HMR_1098, EC 1.1.1.-
   13,14-dihydro-15-oxo-lipoxin A4 + NADP+ <-> 15-oxo-lipoxin A4 + H+ + NADPH  (cytosol)
   Genes: LOC111666424 or akr1a1a or LOC111647765 or htatip2 or dhrs4 or LOC111647757 or bdh2 or ENSSLDG00000005847 or LOC111670222 or LOC111670219 or rdh10a or sdr16c5a or ENSSLDG00000009420 or hsd11b1la or ENSSLDG00000011152 or hsd17b8 or mdh1b or LOC111658697 or LOC111645484 or LOC111654469 or LOC111668680 or LOC111661991 or sdr42e1 or LOC111663062 or hsd3b7 or ENSSLDG00000018327 or cbr4 or sdr42e2 or LOC111648304 or wwox or rdh14b or LOC111648237
   Evidence: PMID 10837478

12. HMR_1097, EC 1.1.1.141
   15-oxo-lipoxin A4 + H+ + NADH <-> lipoxin A4 + NAD+  (cytosol)
   Genes: hpgd

13. HMR_1099, EC 1.1.1.141
   13,14-dihydro-15-oxo-lipoxin A4 + H+ + NADPH <-> 13,14-dihydro-lipoxin A4 + NADP+  (cytosol)
   Genes: hpgd

14. HMR_1100, EC 1.1.1.184
   leukotriene B4 + NAD+ -> 12-keto-LTB4 + H+ + NADH  (cytosol)
   Genes: LOC111647765 or dhrs4 or cbr1 or LOC111655724 or LOC111668680 or LOC111661991 or LOC111663062
   Evidence: PMID 9862787, 11368003, 9799565

15. HMR_1107, EC 1.14.13.30
   12-keto-LTB4 + H+ + NADPH + O2 -> 12-oxo-20-hydroxy-LTB4 + H2O + NADP+  (cytosol)
   Genes: cyp4t8 or cyp4f3 or ENSSLDG00000004743
   Evidence: PMID 9799565, 9862787, 11368003

16. HMR_1109, EC 1.14.13.30
   12-oxo-20-hydroxy-LTB4 + H+ + NADPH + O2 -> 12-oxo-20-dihydroxy-LTB4 + H2O + NADP+  (cytosol)
   Genes: cyp4t8 or cyp4f3 or ENSSLDG00000004743
   Evidence: PMID 9799565, 9862787, 11368003

17. HMR_1111, EC 1.14.13.30
   12-oxo-20-dihydroxy-LTB4 + H+ + NADPH + O2 -> 12-oxo-20-trihydroxy-LTB4 + H2O + NADP+  (cytosol)
   Genes: cyp4t8 or cyp4f3 or ENSSLDG00000004743
   Evidence: PMID 9799565, 9862787, 11368003

18. HMR_1114
   12-oxo-20-carboxy-LTB4 + H+ + H2O <-> 12-oxo-20-trihydroxy-LTB4  (cytosol)
   Evidence: PMID 9799565, 9862787, 11368003

19. HMR_1113
   12,20-dioxo-LTB4 + H2O <-> 12-oxo-20-dihydroxy-LTB4  (cytosol)
   Evidence: PMID 9799565, 9862787, 11368003

20. HMR_1119, EC 2.5.1.18
   12-keto-LTB4 + GSH <-> 12-oxo-c-LTB3  (cytosol)
   Genes: LOC111670689 or gstt2 or LOC111673313 or LOC111673312 or LOC111664256 or mgst1.2 or ptges or gstz1 or mgst3a or LOC111669838 or LOC111670063
   Evidence: PMID 8244977

21. HMR_1123, EC 1.1.1.184
   10,11-dihydro-12R-hydroxy-LTC4 + NADP+ <-> 12-oxo-c-LTB3 + H+ + NADPH  (cytosol)
   Genes: LOC111647765 or dhrs4 or cbr1 or LOC111655724 or LOC111668680 or LOC111661991 or LOC111663062
   Evidence: PMID 8244977

22. HMR_1228, EC 1.3.1.-
   12-keto-LTB4 + H+ + NADH -> 10,11-dihydro-12-oxo-LTB4 + NAD+  (cytosol)
   Genes: hsd17b12a or LOC111647144 or hsd17b12b
   Evidence: PMID 9862787, 8244977

23. HMR_1231, EC 1.1.1.184
   10,11-dihydro-12-oxo-LTB4 + H+ + NADPH -> 10,11-dihydro-LTB4 + NADP+  (cytosol)
   Genes: LOC111647765 or dhrs4 or cbr1 or LOC111655724 or LOC111668680 or LOC111661991 or LOC111663062
   Evidence: PMID 9862787, 8244977

24. HMR_1234, EC 1.14.13.30
   10,11-dihydro-LTB4 + H+ + NADPH + O2 -> 20-OH-10,11-dihydro-LTB4 + H2O + NADP+  (cytosol)
   Genes: cyp4t8 or cyp4f3 or ENSSLDG00000004743
   Evidence: PMID 9862787, 8244977

25. HMR_1236, EC 1.14.13.30
   20-OH-10,11-dihydro-LTB4 + H+ + NADPH + O2 -> 10,11-dihydro-20-dihydroxy-LTB4 + H2O + NADP+  (cytosol)
   Genes: cyp4t8 or cyp4f3 or ENSSLDG00000004743
   Evidence: PMID 9862787, 8244977

26. HMR_1238, EC 1.14.13.30
   10,11-dihydro-20-dihydroxy-LTB4 + H+ + NADPH + O2 -> 10,11-dihydro-20-trihydroxy-LTB4 + H2O + NADP+  (cytosol)
   Genes: cyp4t8 or cyp4f3 or ENSSLDG00000004743
   Evidence: PMID 9862787, 8244977

27. HMR_1241
   10,11-dihydro-20-trihydroxy-LTB4 <-> 20-COOH-10,11-dihydro-LTB4 + H+ + H2O  (cytosol)

28. HMR_1244, EC 1.1.1.184
   20-COOH-10,11-dihydro-LTB4 + NADP+ -> 20-COOH-LTB4 + H+ + NADPH  (cytosol)
   Genes: LOC111647765 or dhrs4 or cbr1 or LOC111655724 or LOC111668680 or LOC111661991 or LOC111663062
   Evidence: PMID 9862787, 8847485

29. HMR_1132, EC 1.2.1.3
   20-COOH-LTB4 + 2 H+ + NADH <-> 20-oxo-LTB4 + H2O + NAD+  (cytosol)
   Genes: LOC111664168 or LOC111665468 or LOC111665465 or aldh3a2b or aldh7a1 or aldh9a1a.1 or aldh9a1b
   Evidence: PMID 9799565, 9862787, 11368003

30. Alcohol Dehydrogenase, EC 1.1.1.1
   20-OH-LTB4 + NAD+ <-> 20-oxo-LTB4 + H+ + NADH  (cytosol)
   Genes: adhfe1 or ENSSLDG00000005847 or LOC111670222 or LOC111670219 or ENSSLDG00000009420 or LOC111648304
   Evidence: PMID 9862787, 11368003, 9799565

31. HMR_1248, EC 6.2.1.3
   20-COOH-LTB4 + ATP + CoA <-> 20-CoA-20-oxo-LTB4 + AMP + PPi  (cytosol)
   Genes: LOC111653979 or ENSSLDG00000001564 or LOC111651836 or ENSSLDG00000003461 or acsl1a or acsbg2 or acsl5 or acsl3b or LOC111667608 or acsl4a or acsbg1
   Evidence: PMID 9784915

32. HMR_1263, EC 6.2.1.3
   10,11-dihydro-LTB4-CoA + AMP + PPi <-> 10,11-dihydro-LTB4 + ATP + CoA  (cytosol)
   Genes: LOC111653979 or ENSSLDG00000001564 or LOC111651836 or ENSSLDG00000003461 or acsl1a or acsbg2 or acsl5 or acsl3b or LOC111667608 or acsl4a or acsbg1
   Evidence: PMID 9784915

33. HMR_1285
   10,11-dihydro-12-epi-LTB4 <-> 10,11-dihydro-LTB4  (cytosol)
   Evidence: PMID 9862787, 8244977

34. Carbonyl Reductase (NADPH), EC 1.1.1.184
   10,11-dihydro-12-epi-LTB4 + NADP+ <-> 10,11-dihydro-12-oxo-LTB4 + H+ + NADPH  (cytosol)
   Genes: LOC111647765 or dhrs4 or cbr1 or LOC111655724 or LOC111668680 or LOC111661991 or LOC111663062

35. HMR_1101, EC 1.1.1.184
   leukotriene B4 + NAD+ -> 12-keto-LTB4 + H+ + NADH  (mitochondria)
   Genes: LOC111647765 or dhrs4 or cbr1 or LOC111655724 or LOC111668680 or LOC111661991 or LOC111663062
   Evidence: PMID 9862787, 11368003, 9799565

36. HMR_1120, EC 2.5.1.18
   12-keto-LTB4 + GSH <-> 12-oxo-c-LTB3  (mitochondria)
   Genes: LOC111670689 or gstt2 or LOC111673313 or LOC111673312 or LOC111664256 or mgst1.2 or ptges or gstz1 or mgst3a or LOC111669838 or LOC111670063
   Evidence: PMID 8244977

37. HMR_1124, EC 1.1.1.184
   10,11-dihydro-12R-hydroxy-LTC4 + NADP+ <-> 12-oxo-c-LTB3 + H+ + NADPH  (mitochondria)
   Genes: LOC111647765 or dhrs4 or cbr1 or LOC111655724 or LOC111668680 or LOC111661991 or LOC111663062
   Evidence: PMID 8244977

38. HMR_1229, EC 1.3.1.-
   12-keto-LTB4 + H+ + NADH -> 10,11-dihydro-12-oxo-LTB4 + NAD+  (mitochondria)
   Genes: hsd17b12a or LOC111647144 or hsd17b12b
   Evidence: PMID 9862787, 8244977

39. HMR_1232, EC 1.1.1.184
   10,11-dihydro-12-oxo-LTB4 + H+ + NADPH -> 10,11-dihydro-LTB4 + NADP+  (mitochondria)
   Genes: LOC111647765 or dhrs4 or cbr1 or LOC111655724 or LOC111668680 or LOC111661991 or LOC111663062
   Evidence: PMID 9862787, 8244977

40. HMR_1264, EC 6.2.1.3
   10,11-dihydro-LTB4-CoA + AMP + PPi <-> 10,11-dihydro-LTB4 + ATP + CoA  (mitochondria)
   Genes: LOC111653979 or ENSSLDG00000001564 or LOC111651836 or ENSSLDG00000003461 or acsl1a or acsbg2 or acsl5 or acsl3b or LOC111667608 or acsl4a or acsbg1
   Evidence: PMID 9784915

41. HMR_1281, EC 1.1.1.184
   10,11-dihydro-12-epi-LTB4 + NADP+ <-> 10,11-dihydro-12-oxo-LTB4 + H+ + NADPH  (mitochondria)
   Genes: LOC111647765 or dhrs4 or cbr1 or LOC111655724 or LOC111668680 or LOC111661991 or LOC111663062

42. Carbonyl Reductase (NADPH), EC 1.1.1.184
   leukotriene B4 + NADP+ -> 12-keto-LTB4 + H+ + NADPH  (mitochondria)
   Genes: LOC111647765 or dhrs4 or cbr1 or LOC111655724 or LOC111668680 or LOC111661991 or LOC111663062
   Evidence: PMID 7929234, 1326548

43. HMR_1103, EC 1.1.1.184
   leukotriene B4 + NAD+ -> 12-keto-LTB4 + H+ + NADH  (endoplasmic reticulum)
   Genes: LOC111647765 or dhrs4 or cbr1 or LOC111655724 or LOC111668680 or LOC111661991 or LOC111663062
   Evidence: PMID 9862787, 11368003, 9799565

44. HMR_1108, EC 1.14.13.30
   12-keto-LTB4 + H+ + NADPH + O2 -> 12-oxo-20-hydroxy-LTB4 + H2O + NADP+  (endoplasmic reticulum)
   Genes: cyp4t8 or cyp4f3 or ENSSLDG00000004743
   Evidence: PMID 9799565, 9862787, 11368003

45. HMR_1110, EC 1.14.13.30
   12-oxo-20-hydroxy-LTB4 + H+ + NADPH + O2 -> 12-oxo-20-dihydroxy-LTB4 + H2O + NADP+  (endoplasmic reticulum)
   Genes: cyp4t8 or cyp4f3 or ENSSLDG00000004743
   Evidence: PMID 9799565, 9862787, 11368003

46. HMR_1112, EC 1.14.13.30
   12-oxo-20-dihydroxy-LTB4 + H+ + NADPH + O2 -> 12-oxo-20-trihydroxy-LTB4 + H2O + NADP+  (endoplasmic reticulum)
   Genes: cyp4t8 or cyp4f3 or ENSSLDG00000004743
   Evidence: PMID 9799565, 9862787, 11368003

47. HMR_1115
   12-oxo-20-carboxy-LTB4 + H+ + H2O <-> 12-oxo-20-trihydroxy-LTB4  (endoplasmic reticulum)
   Evidence: PMID 9799565, 9862787, 11368003

48. HMR_1121, EC 2.5.1.18
   12-keto-LTB4 + GSH <-> 12-oxo-c-LTB3  (endoplasmic reticulum)
   Genes: LOC111670689 or gstt2 or LOC111673313 or LOC111673312 or LOC111664256 or mgst1.2 or ptges or gstz1 or mgst3a or LOC111669838 or LOC111670063
   Evidence: PMID 8244977

49. HMR_1105, EC 1.1.1.184
   leukotriene B4 + NADP+ -> 12-keto-LTB4 + H+ + NADPH  (peroxisome)
   Genes: LOC111647765 or dhrs4 or cbr1 or LOC111655724 or LOC111668680 or LOC111661991 or LOC111663062
   Evidence: PMID 7929234, 1326548

50. HMR_1122, EC 2.5.1.18
   12-keto-LTB4 + GSH <-> 12-oxo-c-LTB3  (peroxisome)
   Genes: LOC111670689 or gstt2 or LOC111673313 or LOC111673312 or LOC111664256 or mgst1.2 or ptges or gstz1 or mgst3a or LOC111669838 or LOC111670063
   Evidence: PMID 8244977

51. HMR_1125, EC 1.1.1.184
   10,11-dihydro-12R-hydroxy-LTC4 + NADP+ <-> 12-oxo-c-LTB3 + H+ + NADPH  (peroxisome)
   Genes: LOC111647765 or dhrs4 or cbr1 or LOC111655724 or LOC111668680 or LOC111661991 or LOC111663062
   Evidence: PMID 8244977

52. HMR_1230, EC 1.3.1.-
   12-keto-LTB4 + H+ + NADH -> 10,11-dihydro-12-oxo-LTB4 + NAD+  (peroxisome)
   Genes: hsd17b12a or LOC111647144 or hsd17b12b
   Evidence: PMID 9862787, 8244977

53. HMR_1233, EC 1.1.1.184
   10,11-dihydro-12-oxo-LTB4 + H+ + NADPH -> 10,11-dihydro-LTB4 + NADP+  (peroxisome)
   Genes: LOC111647765 or dhrs4 or cbr1 or LOC111655724 or LOC111668680 or LOC111661991 or LOC111663062
   Evidence: PMID 9862787, 8244977

54. HMR_1266, EC 6.2.1.3
   10,11-dihydro-LTB4-CoA + AMP + PPi <-> 10,11-dihydro-LTB4 + ATP + CoA  (peroxisome)
   Genes: LOC111653979 or ENSSLDG00000001564 or LOC111651836 or ENSSLDG00000003461 or acsl1a or acsbg2 or acsl5 or acsl3b or LOC111667608 or acsl4a or acsbg1
   Evidence: PMID 9784915

55. HMR_1282, EC 1.1.1.184
   10,11-dihydro-12-epi-LTB4 + NADP+ <-> 10,11-dihydro-12-oxo-LTB4 + H+ + NADPH  (peroxisome)
   Genes: LOC111647765 or dhrs4 or cbr1 or LOC111655724 or LOC111668680 or LOC111661991 or LOC111663062

56. HMR_1106, EC 1.1.1.184
   leukotriene B4 + NAD+ -> 12-keto-LTB4 + H+ + NADH  (peroxisome)
   Genes: LOC111647765 or dhrs4 or cbr1 or LOC111655724 or LOC111668680 or LOC111661991 or LOC111663062
   Evidence: PMID 9862787, 11368003, 9799565

57. HMR_1116, EC 1.1.1.184
   12-oxo-10,11-dihydro-20-COOH-LTB4 + NADP+ <-> 12-oxo-20-carboxy-LTB4 + H+ + NADPH  (cytosol)
   Genes: LOC111647765 or dhrs4 or cbr1 or LOC111655724 or LOC111668680 or LOC111661991 or LOC111663062
   Evidence: PMID 8244977, 9862787

58. HMR_1117, EC 1.1.1.184
   12-oxo-10,11-dihydro-20-COOH-LTB4 + NADP+ <-> 12-oxo-20-carboxy-LTB4 + H+ + NADPH  (endoplasmic reticulum)
   Genes: LOC111647765 or dhrs4 or cbr1 or LOC111655724 or LOC111668680 or LOC111661991 or LOC111663062
   Evidence: PMID 8244977, 9862787

59. Leukotriene-B4 20-Monooxygenase, EC 1.14.13.30
   H+ + leukotriene B4 + NADPH + O2 -> 20-OH-LTB4 + H2O + NADP+  (cytosol)
   Genes: cyp4t8 or cyp4f3 or ENSSLDG00000004743

60. HMR_1137, EC 1.14.13.30
   20-OH-LTB4 + H+ + NADPH + O2 -> 20-dihydroxy-LTB4 + H2O + NADP+  (cytosol)
   Genes: cyp4t8 or cyp4f3 or ENSSLDG00000004743
   Evidence: PMID 9799565, 9862787, 11368003

61. HMR_1139, EC 1.14.13.30
   20-dihydroxy-LTB4 + H+ + NADPH + O2 -> 20-trihydroxy-LTB4 + H2O + NADP+  (cytosol)
   Genes: cyp4t8 or cyp4f3 or ENSSLDG00000004743
   Evidence: PMID 9799565, 9862787, 11368003

62. Leukotriene-B4 20-Monooxygenase, EC 1.14.13.30
   H+ + leukotriene B4 + NADPH + O2 -> 20-OH-LTB4 + H2O + NADP+  (mitochondria)
   Genes: cyp4t8 or cyp4f3 or ENSSLDG00000004743

63. HMR_1130, EC 1.1.1.1
   20-OH-LTB4 + NAD+ <-> 20-oxo-LTB4 + H+ + NADH  (mitochondria)
   Genes: adhfe1 or ENSSLDG00000005847 or LOC111670222 or LOC111670219 or ENSSLDG00000009420 or LOC111648304
   Evidence: PMID 9862787, 11368003, 9799565

64. HMR_1133, EC 1.2.1.3
   20-COOH-LTB4 + 2 H+ + NADH <-> 20-oxo-LTB4 + H2O + NAD+  (mitochondria)
   Genes: LOC111664168 or LOC111665468 or LOC111665465 or aldh3a2b or aldh7a1 or aldh9a1a.1 or aldh9a1b
   Evidence: PMID 9799565, 9862787, 11368003

65. HMR_1128, EC 1.14.13.30
   H+ + leukotriene B4 + NADPH + O2 -> 20-OH-LTB4 + H2O + NADP+  (endoplasmic reticulum)
   Genes: cyp4t8 or cyp4f3 or ENSSLDG00000004743

66. HMR_1131, EC 1.1.1.1
   20-OH-LTB4 + NAD+ <-> 20-oxo-LTB4 + H+ + NADH  (endoplasmic reticulum)
   Genes: adhfe1 or ENSSLDG00000005847 or LOC111670222 or LOC111670219 or ENSSLDG00000009420 or LOC111648304
   Evidence: PMID 9862787, 11368003, 9799565

67. HMR_1134, EC 1.2.1.3
   20-COOH-LTB4 + 2 H+ + NADH <-> 20-oxo-LTB4 + H2O + NAD+  (endoplasmic reticulum)
   Genes: LOC111664168 or LOC111665468 or LOC111665465 or aldh3a2b or aldh7a1 or aldh9a1a.1 or aldh9a1b
   Evidence: PMID 9799565, 9862787, 11368003

68. HMR_1136
   20-dihydroxy-LTB4 <-> 20-oxo-LTB4 + H2O  (endoplasmic reticulum)
   Evidence: PMID 9799565, 9862787, 11368003

69. HMR_1138, EC 1.14.13.30
   20-OH-LTB4 + H+ + NADPH + O2 -> 20-dihydroxy-LTB4 + H2O + NADP+  (endoplasmic reticulum)
   Genes: cyp4t8 or cyp4f3 or ENSSLDG00000004743
   Evidence: PMID 9799565, 9862787, 11368003

70. HMR_1140, EC 1.14.13.30
   20-dihydroxy-LTB4 + H+ + NADPH + O2 -> 20-trihydroxy-LTB4 + H2O + NADP+  (endoplasmic reticulum)
   Genes: cyp4t8 or cyp4f3 or ENSSLDG00000004743
   Evidence: PMID 9799565, 9862787, 11368003

71. HMR_1142
   20-COOH-LTB4 + H+ + H2O <-> 20-trihydroxy-LTB4  (endoplasmic reticulum)
   Evidence: PMID 9799565, 9862787, 11368003

72. HMR_1146, EC 1.1.1.184
   5-oxo-6-trans-LTB4 + H+ + NADPH <-> 6-trans-LTB4 + NADP+  (cytosol)
   Genes: LOC111647765 or dhrs4 or cbr1 or LOC111655724 or LOC111668680 or LOC111661991 or LOC111663062
   Evidence: PMID 9694844

73. HMR_1147, EC 1.1.1.184
   5-oxo-6-trans-LTB4 + H+ + NADPH <-> 6-trans-LTB4 + NADP+  (mitochondria)
   Genes: LOC111647765 or dhrs4 or cbr1 or LOC111655724 or LOC111668680 or LOC111661991 or LOC111663062
   Evidence: PMID 9694844

74. HMR_1148, EC 1.1.1.184
   5-oxo-6-trans-LTB4 + H+ + NADPH <-> 6-trans-LTB4 + NADP+  (peroxisome)
   Genes: LOC111647765 or dhrs4 or cbr1 or LOC111655724 or LOC111668680 or LOC111661991 or LOC111663062
   Evidence: PMID 9694844

75. HMR_1149
   5-oxo-6-trans-LTB4 + H+ + NADPH <-> 6,7-dihydro-5-oxo-LTB4 + NADP+  (cytosol)
   Genes: ENSSLDG00000000503 or cyp4t8 or cyp4f3 or ENSSLDG00000004743 or cyp19a1a or cyp1a or LOC111666923 or cyp1b1 or LOC111663301 or LOC111663275 or cyp2u1 or LOC111645298

76. HMR_1153, EC 1.14.14.1
   6,7-dihydro-5-oxo-LTB4 + H+ + NADPH <-> 6,7-dihydro-LTB4 + NADP+  (cytosol)
   Genes: ENSSLDG00000000503 or cyp4t8 or cyp4f3 or ENSSLDG00000004743 or cyp19a1a or cyp1a or LOC111666923 or cyp1b1 or LOC111663301 or LOC111663275 or cyp2u1 or LOC111645298
   Evidence: PMID 9694844

77. HMR_1157, EC 6.2.1.3
   5-oxo-12(R)-hydroxy-eicosa-(8E,10E,14Z)-trienoyl-CoA + AMP + PPi <-> 6,7-dihydro-5-oxo-LTB4 + ATP + CoA  (cytosol)
   Genes: LOC111653979 or ENSSLDG00000001564 or LOC111651836 or ENSSLDG00000003461 or acsl1a or acsbg2 or acsl5 or acsl3b or LOC111667608 or acsl4a or acsbg1
   Evidence: PMID 9784915

78. HMR_1150
   5-oxo-6-trans-LTB4 + H+ + NADPH <-> 6,7-dihydro-5-oxo-LTB4 + NADP+  (mitochondria)
   Genes: ENSSLDG00000000503 or cyp4t8 or cyp4f3 or ENSSLDG00000004743 or cyp19a1a or cyp1a or LOC111666923 or cyp1b1 or LOC111663301 or LOC111663275 or cyp2u1 or LOC111645298

79. HMR_1154, EC 1.14.14.1
   6,7-dihydro-5-oxo-LTB4 + H+ + NADPH <-> 6,7-dihydro-LTB4 + NADP+  (mitochondria)
   Genes: ENSSLDG00000000503 or cyp4t8 or cyp4f3 or ENSSLDG00000004743 or cyp19a1a or cyp1a or LOC111666923 or cyp1b1 or LOC111663301 or LOC111663275 or cyp2u1 or LOC111645298
   Evidence: PMID 9694844

80. HMR_1158, EC 6.2.1.3
   5-oxo-12(R)-hydroxy-eicosa-(8E,10E,14Z)-trienoyl-CoA + AMP + PPi <-> 6,7-dihydro-5-oxo-LTB4 + ATP + CoA  (mitochondria)
   Genes: LOC111653979 or ENSSLDG00000001564 or LOC111651836 or ENSSLDG00000003461 or acsl1a or acsbg2 or acsl5 or acsl3b or LOC111667608 or acsl4a or acsbg1
   Evidence: PMID 9784915

81. HMR_1151
   5-oxo-6-trans-LTB4 + H+ + NADPH <-> 6,7-dihydro-5-oxo-LTB4 + NADP+  (endoplasmic reticulum)
   Genes: ENSSLDG00000000503 or cyp4t8 or cyp4f3 or ENSSLDG00000004743 or cyp19a1a or cyp1a or LOC111666923 or cyp1b1 or LOC111663301 or LOC111663275 or cyp2u1 or LOC111645298

82. HMR_1155, EC 1.14.14.1
   6,7-dihydro-5-oxo-LTB4 + H+ + NADPH <-> 6,7-dihydro-LTB4 + NADP+  (endoplasmic reticulum)
   Genes: ENSSLDG00000000503 or cyp4t8 or cyp4f3 or ENSSLDG00000004743 or cyp19a1a or cyp1a or LOC111666923 or cyp1b1 or LOC111663301 or LOC111663275 or cyp2u1 or LOC111645298
   Evidence: PMID 9694844

83. HMR_1159, EC 6.2.1.3
   5-oxo-12(R)-hydroxy-eicosa-(8E,10E,14Z)-trienoyl-CoA + AMP + PPi <-> 6,7-dihydro-5-oxo-LTB4 + ATP + CoA  (endoplasmic reticulum)
   Genes: LOC111653979 or ENSSLDG00000001564 or LOC111651836 or ENSSLDG00000003461 or acsl1a or acsbg2 or acsl5 or acsl3b or LOC111667608 or acsl4a or acsbg1
   Evidence: PMID 9784915